Pathway: Diabetic cardiomyopathy - Ictidomys tridecemlineatus (thirteen-lined ground squirrel)
KEGG pathway iti05415
Organism: Ictidomys tridecemlineatus (thirteen-lined ground squirrel) (Eukaryotes > Animals > Mammals > Rodents)
Projected from a reference pathway through KEGG orthologs, so not all of it need apply to this organism.
Class: Human Diseases > Cardiovascular disease

Diabetic cardiomyopathy has been defined as left ventricular dysfunction that occurs among patients with diabetes mellitus independent of a recognized cause such as coronary artery disease or hypertension. The pathogenesis of diabetic cardiomyopathy broadly involves hyperglycemia, increased circulating fatty acids, and insulin resistance contributing to reactive oxygen species (ROS) generation, mitochondrial dysfunction, impaired calcium metabolism, Renin-Angiotensin System (RAS) activation, and altered substrate metabolism. These effects result in cardiac fibrosis, hypertrophy, cardiomyocyte death, contractile dysfunction, endothelial cell damage and eventually heart failure. In the process of cardiac fibrosis, cardiac fibroblasts are the final effector cell.

Interactions and regulation (reference wiring, genes placed by orthology)
* Key: -> activation, -| inhibition, => induced expression, =| repressed expression, --- binding, -+- dissociation, ..> indirect effect, -/- lost interaction, ... state change.
* UDP-N-acetyl-alpha-D-glucosamine -> Camk2b group (Camk2b, Camk2a, Camk2g, Camk2d); Tnni3; Pln
* UDP-N-acetyl-alpha-D-glucosamine -| Sp1
* Camk2b group -> Ryr2
* Sp1 -> Atp2a3/Atp2a1/Atp2a2 (indirect effect)
* Prkcb -> Nfkb1/Rela (indirect effect)
* Nfkb1/Rela => Mmp2/Mmp9; Col1a2/Col1a1/Col3a1; Tgfb1/Tgfb2/Tgfb3
* Nfkb1/Rela -> Agt; Ren (indirect effect)
* [Protein]-N(epsilon)-(carboxymethyl)lysine/[Protein]-N(epsilon)-(carboxyethyl)lysine/[Protein]-pyrraline -> Nfkb1/Rela (indirect effect)
* [Protein]-N(epsilon)-(carboxymethyl)lysine/[Protein]-N(epsilon)-(carboxyethyl)lysine/[Protein]-pyrraline -> Ager
* Ager -> Mapk11 group (Mapk11, Mapk12, Mapk13, Mapk14); the complex of Cybb + Cyba + Ncf1 + Ncf2 + Rac1/Rac2 + Ncf4; Nfkb1/Rela; Mapk8/Mapk10/Mapk9 (indirect effect)
* Ren -> Angiotensin I
* Hydrogen peroxide/Superoxide -> Nfkb1/Rela (indirect effect)
* Agtr1 -> the complex of Cybb + Cyba + Ncf1 + Ncf2 + Rac1/Rac2 + Ncf4 (indirect effect)
* Fatty acid -> Ppara
* Ppara => Cpt1b; Pdk2/Pdk3/Pdk4; Cd36
* Ins -> Insr
* Insr -> Irs1 (phosphorylation)
* Irs1 -/- Pik3cb group (Pik3cb, Pik3ca, Pik3cd, Pik3r1, Pik3r2, Pik3r3, 101962660 [PIK3CA_B_D], 101965906 [PIK3CA_B_D], 101968896 [PIK3CA_B_D])
* Pik3cb group -/- Phosphatidylinositol-3,4,5-trisphosphate
* Phosphatidylinositol-3,4,5-trisphosphate -> Akt2/Akt1/Akt3
* Akt2/Akt1/Akt3 -> Mtor (indirect effect)
* Akt2/Akt1/Akt3 -> Tbc1d4 (phosphorylation)
* Akt2/Akt1/Akt3 -/- Gsk3b
* Gsk3b -| Gys1/Gys2 (phosphorylation)
* Gys1/Gys2 -> Starch
* Pten -| Phosphatidylinositol-3,4,5-trisphosphate (dephosphorylation)
* N-Acylsphingosine -> Prkca/Prkcd; Ptpa; Ppp1cb/Ppp1cc/Ppp1ca; Ctsd; Prkcz
* Prkca/Prkcd -| Irs1 (phosphorylation)
* Pdk2/Pdk3/Pdk4 -| Pdha2/Pdha1/Pdhb
* Hydrogen peroxide -> Vdac1 group (Vdac1, Vdac2, Vdac3, Slc25a5, Slc25a6, Slc25a31, Slc25a4, Ppif)
* Hydrogen peroxide/Superoxide -> Prkca/Prkcb/Prkcg (indirect effect)
* Prkca/Prkcb/Prkcg -| Nos3 (indirect effect)
* Nos3 -> Nitric oxide
* UDP-N-acetyl-alpha-D-glucosamine -| Nos3
* Parp1 -| Gapdh/101965577 [GAPDH]
* Tgfb1/Tgfb2/Tgfb3 -> Tgfbr1/Tgfbr2
* Tgfbr1/Tgfbr2 -> Smad2/Smad3
* Smad2/Smad3 => Tgfb1/Tgfb2/Tgfb3; Col1a2/Col1a1/Col3a1; Mmp2/Mmp9
* 101968434 [ACE]/101968921 [ACE] -> Angiotensin II
* Angiotensin II -> Agtr1
* Agtr1 -> Plcb1 group (Plcb1, Plcb2, Plcb3, Plcb4) (indirect effect)
* D-Glucose -> Prkcb (indirect effect)
* Prkcb -> Tgfb1/Tgfb2/Tgfb3; Col1a2/Col1a1/Col3a1; Mmp2/Mmp9 (indirect effect)
* Diacylglycerol -> Plcb1 group; Prkcb
* D-Glucose -| G6pd (indirect effect)
* G6pd -/- NADPH
* Gsr -/- Glutathione

Genes
* G6pd (101955556): glucose-6-phosphate 1-dehydrogenase [K00036; EC 1.1.1.49, 1.1.1.363]
* Gapdh (101963002): glyceraldehyde-3-phosphate dehydrogenase [K00134; EC 1.2.1.12]
* 101965577: glyceraldehyde 3-phosphate dehydrogenase (phosphorylating) [K00134; EC 1.2.1.12]
* Pdha2 (101958529): LOW QUALITY PROTEIN: pyruvate dehydrogenase E1 component subunit alpha, testis-specific form, mitochondrial [K00161; EC 1.2.4.1]
* Pdha1 (101975951): pyruvate dehydrogenase E1 component subunit alpha, somatic form, mitochondrial [K00161; EC 1.2.4.1]
* Pdhb (101970498): pyruvate dehydrogenase E1 component subunit beta, mitochondrial [K00162; EC 1.2.4.1]
* Sdha (101962735): succinate dehydrogenase [ubiquinone] flavoprotein subunit, mitochondrial [K00234; EC 1.3.5.1]
* Sdhb (101969827): succinate dehydrogenase [ubiquinone] iron-sulfur subunit, mitochondrial [K00235; EC 1.3.5.1]
* Sdhc (101966877): succinate dehydrogenase cytochrome b560 subunit, mitochondrial isoform X1 [K00236]
* Sdhd (101961850): succinate dehydrogenase [ubiquinone] cytochrome b small subunit, mitochondrial isoform X1 [K00237]
* 101962362: succinate dehydrogenase (ubiquinone) membrane anchor subunit [K00237]
* 101977359: succinate dehydrogenase (ubiquinone) membrane anchor subunit [K00237]
* Gsr (101957210): glutathione reductase, mitochondrial isoform X1 [K00383; EC 1.8.1.7]
* 101954447: ubiquinol-cytochrome c reductase iron-sulfur subunit [K00411; EC 7.1.1.8]
* Uqcrfs1 (101959727): ubiquinol-cytochrome c reductase iron-sulfur subunit [K00411; EC 7.1.1.8]
* CYTB (24576599): cytochrome b [K00412]
* Cyc1 (101954680): ubiquinol-cytochrome c reductase cytochrome c1 subunit [K00413]
* Uqcrc1 (101956274): ubiquinol-cytochrome c reductase core subunit 1 [K00414]
* Uqcrc2 (101973430): ubiquinol-cytochrome c reductase core subunit 2 [K00415]
* 101954622: ubiquinol-cytochrome c reductase subunit 7 [K00417]
* Uqcrb (101976290): ubiquinol-cytochrome c reductase subunit 7 [K00417]
* Uqcrq (101970096): ubiquinol-cytochrome c reductase subunit 8 [K00418]
* Uqcr10 (101968471): ubiquinol-cytochrome c reductase subunit 9 [K00419]
* Uqcr11 (101955110): ubiquinol-cytochrome c reductase subunit 10 [K00420]
* Gys1 (101954478): glycogen [starch] synthase, muscle [K00693; EC 2.4.1.11]
* Gys2 (101969397): glycogen [starch] synthase, liver [K00693; EC 2.4.1.11]
* Gfpt1 (101963310): glutamine--fructose-6-phosphate aminotransferase [isomerizing] 1 isoform X2 [K00820; EC 2.6.1.16]
* Gfpt2 (101978254): glutamine--fructose-6-phosphate aminotransferase [isomerizing] 2 [K00820; EC 2.6.1.16]
* Pdk2 (101962173): (RefSeq) pyruvate dehydrogenase kinase, isozyme 2 [K00898; EC 2.7.11.2]
* Pdk3 (101966744): (RefSeq) pyruvate dehydrogenase kinase, isozyme 3 [K00898; EC 2.7.11.2]
* Pdk4 (101976272): (RefSeq) [Pyruvate dehydrogenase (acetyl-transferring)] kinase isozyme 4, mitochondrial [K00898; EC 2.7.11.2]
* 101962660: phosphatidylinositol-4,5-bisphosphate 3-kinase catalytic subunit alpha/beta/delta [K00922; EC 2.7.1.153]
* 101965906: phosphatidylinositol-4,5-bisphosphate 3-kinase catalytic subunit alpha/beta/delta [K00922; EC 2.7.1.153]
* 101968896: phosphatidylinositol-4,5-bisphosphate 3-kinase catalytic subunit alpha/beta/delta [K00922; EC 2.7.1.153]
* Pik3cb (101970750): phosphatidylinositol 4,5-bisphosphate 3-kinase catalytic subunit beta isoform [K00922; EC 2.7.1.153]
* Pik3ca (101976353): phosphatidylinositol 4,5-bisphosphate 3-kinase catalytic subunit alpha isoform [K00922; EC 2.7.1.153]
* Pik3cd (101978230): phosphatidylinositol 4,5-bisphosphate 3-kinase catalytic subunit delta isoform isoform X1 [K00922; EC 2.7.1.153]
* Pten (101957392): phosphatidylinositol 3,4,5-trisphosphate 3-phosphatase and dual-specificity protein phosphatase PTEN isoform X2 [K01110; EC 3.1.3.16, 3.1.3.48, 3.1.3.67]
* 101968434: angiotensin-converting enzyme-like protein Ace3 isoform X1 [K01283; EC 3.4.15.1]
* 101968921: angiotensin-converting enzyme isoform X1 [K01283; EC 3.4.15.1]
* Ctsd (101964165): cathepsin D [K01379; EC 3.4.23.5]
* Ren (101961548): renin [K01380; EC 3.4.23.15]
* Mmp2 (101970701): 72 kDa type IV collagenase [K01398; EC 3.4.24.24]
* Mmp9 (101957241): matrix metalloproteinase-9 [K01403; EC 3.4.24.35]
* ATP8 (24576620): ATP synthase F0 subunit 8 [K02125]
* ATP6 (24576593): ATP synthase F0 subunit 6 [K02126]
* Atp5pb (101960813): ATP synthase F(0) complex subunit B1, mitochondrial [K02127]
* Atp5mc3 (101961143): ATP synthase F(0) complex subunit C3, mitochondrial [K02128]
* Atp5mc2 (101961240): ATP synthase F(0) complex subunit C2, mitochondrial [K02128]
* Atp5mc1 (101971005): ATP synthase F(0) complex subunit C1, mitochondrial [K02128]
* 110597539: F-type H+-transporting ATPase subunit c [K02128]
* Atp5pf (101957174): ATP synthase-coupling factor 6, mitochondrial isoform X2 [K02131]
* Atp5f1a (101964283): ATP synthase subunit alpha, mitochondrial [K02132]
* Atp5f1b (101963748): ATP synthase subunit beta, mitochondrial [K02133; EC 7.1.2.2]
* Atp5f1d (101976360): ATP synthase subunit delta, mitochondrial [K02134]
* 101961097: F-type H+-transporting ATPase subunit epsilon [K02135]
* 101962852: F-type H+-transporting ATPase subunit epsilon [K02135]
* Atp5f1e (101970552): ATP synthase subunit epsilon, mitochondrial [K02135]
* Atp5f1c (101976125): ATP synthase subunit gamma, mitochondrial [K02136]
* 101977728: F-type H+-transporting ATPase subunit gamma [K02136]
* Atp5po (101960472): ATP synthase subunit O, mitochondrial [K02137]
* Atp5pd (101954838): ATP synthase subunit d, mitochondrial [K02138]
* 101970457: F-type H+-transporting ATPase subunit d [K02138]
* COX1 (24576617): cytochrome c oxidase subunit I [K02256; EC 7.1.1.9]
* COX2 (24576619): cytochrome c oxidase subunit II [K02261]
* COX3 (24576594): cytochrome c oxidase subunit III [K02262]
* Cox4i2 (101956526): cytochrome c oxidase subunit 4 [K02263]
* Cox4i1 (101971634): cytochrome c oxidase subunit 4 [K02263]
* Cox5a (101971648): cytochrome c oxidase subunit 5a [K02264]
* Cox5b (101965209): cytochrome c oxidase subunit 5b [K02265]
* Cox6a1 (101954852): cytochrome c oxidase subunit 6a [K02266]
* Cox6a2 (101956567): cytochrome c oxidase subunit 6a [K02266]
* 101972214: cytochrome c oxidase subunit 6b [K02267]
* 101963489: cytochrome c oxidase subunit 6c [K02268]
* Cox6c (101970194): cytochrome c oxidase subunit 6c [K02268]
* Cox7a2l (101958099): cytochrome c oxidase subunit 7a [K02270]
* Cox7a1 (101965810): cytochrome c oxidase subunit 7a [K02270]
* Cox7a2 (101966864): cytochrome c oxidase subunit 7a [K02270]
* 101957551: cytochrome c oxidase subunit 7b [K02271]
* Cox7b (101967130): cytochrome c oxidase subunit 7b [K02271]
* 101968917: cytochrome c oxidase subunit 7b [K02271]
* Cox7b2 (101969650): cytochrome c oxidase subunit 7b [K02271]
* 120889201: cytochrome c oxidase subunit 7b [K02271]
* Cox7c (101961000): cytochrome c oxidase subunit 7c [K02272]
* 101958081: cytochrome c oxidase subunit 8 [K02273]
* Cox8a (101964414): cytochrome c oxidase subunit 8 [K02273]
* Nfkb1 (101972573): nuclear factor NF-kappa-B p105 subunit isoform X2 [K02580]
* Pik3r1 (101962360): phosphatidylinositol 3-kinase regulatory subunit alpha isoform X1 [K02649]
* Pik3r2 (101964684): phosphatidylinositol 3-kinase regulatory subunit beta [K02649]
* Pik3r3 (101972903): phosphatidylinositol 3-kinase regulatory subunit gamma [K02649]
* Prkca (101970466): protein kinase C alpha type [K02677; EC 2.7.11.13]
* Gsk3b (101976552): glycogen synthase kinase-3 beta isoform X1 [K03083; EC 2.7.11.26]
* ND1 (24576609): NADH dehydrogenase subunit 1 [K03878; EC 7.1.1.2]
* ND2 (24576612): NADH dehydrogenase subunit 2 [K03879; EC 7.1.1.2]
* ND3 (24576621): NADH dehydrogenase subunit 3 [K03880; EC 7.1.1.2]
* ND4 (24576624): NADH dehydrogenase subunit 4 [K03881; EC 7.1.1.2]
* ND4L (24576595): NADH dehydrogenase subunit 4L [K03882; EC 7.1.1.2]
* ND5 (24576598): NADH dehydrogenase subunit 5 [K03883; EC 7.1.1.2]
* ND6 (24576601): NADH dehydrogenase subunit 6 [K03884; EC 7.1.1.2]
* Ndufs1 (101961283): NADH-ubiquinone oxidoreductase 75 kDa subunit, mitochondrial isoform X1 [K03934; EC 7.1.1.2]
* Ndufs2 (101964264): NADH dehydrogenase [ubiquinone] iron-sulfur protein 2, mitochondrial isoform X1 [K03935; EC 7.1.1.2]
* Ndufs3 (101972781): NADH dehydrogenase [ubiquinone] iron-sulfur protein 3, mitochondrial [K03936; EC 7.1.1.2]
* Ndufs4 (101964355): NADH dehydrogenase [ubiquinone] iron-sulfur protein 4, mitochondrial isoform X2 [K03937]
* Ndufs5 (101962910): NADH dehydrogenase [ubiquinone] iron-sulfur protein 5 [K03938]
* Ndufs6 (101954310): NADH dehydrogenase [ubiquinone] iron-sulfur protein 6, mitochondrial [K03939]
* Ndufs7 (101977577): NADH dehydrogenase [ubiquinone] iron-sulfur protein 7, mitochondrial isoform X1 [K03940; EC 7.1.1.2]
* Ndufs8 (101965462): NADH dehydrogenase [ubiquinone] iron-sulfur protein 8, mitochondrial isoform X4 [K03941; EC 7.1.1.2]
* Ndufv1 (101967499): NADH dehydrogenase [ubiquinone] flavoprotein 1, mitochondrial [K03942; EC 7.1.1.2]
* Ndufv2 (101962428): NADH dehydrogenase [ubiquinone] flavoprotein 2, mitochondrial [K03943; EC 7.1.1.2]
* Ndufv3 (101967848): NADH dehydrogenase [ubiquinone] flavoprotein 3, mitochondrial isoform X1 [K03944]
* Ndufa1 (101955935): NADH dehydrogenase [ubiquinone] 1 alpha subcomplex subunit 1 [K03945]
* Ndufa2 (101977458): NADH dehydrogenase [ubiquinone] 1 alpha subcomplex subunit 2 [K03946]
* 101977537: NADH dehydrogenase (ubiquinone) 1 alpha subcomplex subunit 2 [K03946]
* 101977816: NADH dehydrogenase (ubiquinone) 1 alpha subcomplex subunit 2 [K03946]
* Ndufa3 (101969181): NADH dehydrogenase [ubiquinone] 1 alpha subcomplex subunit 3 [K03947]
* 101957376: NADH dehydrogenase (ubiquinone) 1 alpha subcomplex subunit 4 [K03948]
* Coxfa4l2 (101969237): NADH dehydrogenase [ubiquinone] 1 alpha subcomplex subunit 4-like 2 isoform X1 [K03948]
* Coxfa4 (101977887): cytochrome c oxidase subunit NDUFA4 [K03948]
* Ndufa5 (101972317): NADH dehydrogenase [ubiquinone] 1 alpha subcomplex subunit 5 [K03949]
* Ndufa6 (101960435): NADH dehydrogenase [ubiquinone] 1 alpha subcomplex subunit 6 isoform X2 [K03950]
* Ndufa7 (101974860): NADH dehydrogenase [ubiquinone] 1 alpha subcomplex subunit 7 isoform X1 [K03951]
* Ndufa8 (101963107): NADH dehydrogenase [ubiquinone] 1 alpha subcomplex subunit 8 [K03952]
* Ndufa9 (101972229): NADH dehydrogenase [ubiquinone] 1 alpha subcomplex subunit 9, mitochondrial [K03953]
* Ndufa10 (101955347): NADH dehydrogenase [ubiquinone] 1 alpha subcomplex subunit 10, mitochondrial [K03954]
* Ndufab1 (101978007): acyl carrier protein, mitochondrial [K03955]
* Ndufa11 (101956576): NADH dehydrogenase [ubiquinone] 1 alpha subcomplex subunit 11 [K03956]
* Ndufb1 (120886153): NADH dehydrogenase [ubiquinone] 1 beta subcomplex subunit 1 [K03957]
* Ndufb2 (101970949): NADH dehydrogenase [ubiquinone] 1 beta subcomplex subunit 2, mitochondrial [K03958]
* Ndufb3 (101957101): NADH dehydrogenase [ubiquinone] 1 beta subcomplex subunit 3 [K03959]
* 101975601: NADH dehydrogenase (ubiquinone) 1 beta subcomplex subunit 4 [K03960]
* Ndufb4 (101978209): NADH dehydrogenase [ubiquinone] 1 beta subcomplex subunit 4 [K03960]
* Ndufb5 (101956965): NADH dehydrogenase [ubiquinone] 1 beta subcomplex subunit 5, mitochondrial [K03961]
* Ndufb6 (101958105): NADH dehydrogenase [ubiquinone] 1 beta subcomplex subunit 6 [K03962]
* Ndufb7 (101973463): NADH dehydrogenase [ubiquinone] 1 beta subcomplex subunit 7 [K03963]
* Ndufb8 (101963444): NADH dehydrogenase [ubiquinone] 1 beta subcomplex subunit 8, mitochondrial [K03964]
* Ndufb9 (101960422): NADH dehydrogenase [ubiquinone] 1 beta subcomplex subunit 9 [K03965]
* Ndufb10 (101970290): NADH dehydrogenase [ubiquinone] 1 beta subcomplex subunit 10 [K03966]
* Ndufc1 (101958958): NADH dehydrogenase [ubiquinone] 1 subunit C1, mitochondrial [K03967]
* Ndufc2 (101967941): NADH dehydrogenase [ubiquinone] 1 subunit C2 [K03968]
* Agtr1 (101964662): type-1 angiotensin II receptor [K04166]
* Tgfbr2 (101957948): TGF-beta receptor type-2 isoform X1 [K04388; EC 2.7.11.30]
* Rac1 (101963776): ras-related C3 botulinum toxin substrate 1 [K04392]
* Mapk8 (101963371): mitogen-activated protein kinase 8 isoform X2 [K04440; EC 2.7.11.24]
* Mapk10 (101976523): mitogen-activated protein kinase 10 isoform X1 [K04440; EC 2.7.11.24]
* Mapk9 (101978549): mitogen-activated protein kinase 9 isoform X2 [K04440; EC 2.7.11.24]
* Mapk11 (101963453): mitogen-activated protein kinase 11 [K04441; EC 2.7.11.24]
* Mapk12 (101963744): mitogen-activated protein kinase 12 isoform X1 [K04441; EC 2.7.11.24]
* Mapk13 (101965101): mitogen-activated protein kinase 13 isoform X2 [K04441; EC 2.7.11.24]
* Mapk14 (101965394): mitogen-activated protein kinase 14 isoform X1 [K04441; EC 2.7.11.24]
* Akt2 (101955522): RAC-beta serine/threonine-protein kinase [K04456; EC 2.7.11.1]
* Akt1 (101969987): RAC-alpha serine/threonine-protein kinase isoform X1 [K04456; EC 2.7.11.1]
* Akt3 (101972098): RAC-gamma serine/threonine-protein kinase isoform X1 [K04456; EC 2.7.11.1]
* Smad2 (101968120): mothers against decapentaplegic homolog 2 isoform X1 [K04500]
* Camk2b (101958827): calcium/calmodulin-dependent protein kinase type II subunit beta isoform X1 [K04515; EC 2.7.11.17]
* Camk2a (101963322): calcium/calmodulin-dependent protein kinase type II subunit alpha isoform X1 [K04515; EC 2.7.11.17]
* Camk2g (101968534): calcium/calmodulin-dependent protein kinase type II subunit gamma isoform X6 [K04515; EC 2.7.11.17]
* Camk2d (101974296): calcium/calmodulin-dependent protein kinase type II subunit delta isoform X9 [K04515; EC 2.7.11.17]
* Ins (101966207): insulin precursor [K04526]
* Insr (101963540): insulin receptor [K04527; EC 2.7.10.1]
* Tgfbr1 (101970645): TGF-beta receptor type-1 isoform X2 [K04674; EC 2.7.11.30]
* Sp1 (101955487): transcription factor Sp1 [K04684]
* Rela (101955316): transcription factor p65 [K04735]
* Ryr2 (101956525): ryanodine receptor 2 [K04962]
* Pln (101977214): cardiac phospholamban [K05852]
* Atp2a3 (101954393): sarcoplasmic/endoplasmic reticulum calcium ATPase 3 isoform X2 [K05853; EC 7.2.2.10]
* Atp2a1 (101962754): sarcoplasmic/endoplasmic reticulum calcium ATPase 1 isoform X1 [K05853; EC 7.2.2.10]
* Atp2a2 (101963145): sarcoplasmic/endoplasmic reticulum calcium ATPase 2 isoform X2 [K05853; EC 7.2.2.10]
* Plcb1 (101954421): 1-phosphatidylinositol 4,5-bisphosphate phosphodiesterase beta-1 isoform X1 [K05858; EC 3.1.4.11]
* Plcb2 (101958232): 1-phosphatidylinositol 4,5-bisphosphate phosphodiesterase beta-2 isoform X1 [K05858; EC 3.1.4.11]
* Plcb3 (101961077): 1-phosphatidylinositol 4,5-bisphosphate phosphodiesterase beta-3 isoform X1 [K05858; EC 3.1.4.11]
* Plcb4 (101978560): 1-phosphatidylinositol 4,5-bisphosphate phosphodiesterase beta-4 [K05858; EC 3.1.4.11]
* Vdac1 (101968366): voltage-dependent anion-selective channel protein 1 [K05862]
* Slc25a5 (101960247): ADP/ATP translocase 2 [K05863]
* Slc25a6 (101964418): ADP/ATP translocase 3 [K05863]
* Slc25a31 (101968558): ADP/ATP translocase 4 [K05863]
* Slc25a4 (101973445): ADP/ATP translocase 1 [K05863]
* Prkcd (101956315): protein kinase C delta type isoform X4 [K06068; EC 2.7.11.13]
* Col1a2 (101955693): collagen alpha-2(I) chain [K06236]
* Col1a1 (101964364): collagen alpha-1(I) chain [K06236]
* Cd36 (101961032): platelet glycoprotein 4 [K06259]
* Ppp1cb (101961510): serine/threonine-protein phosphatase PP1-beta catalytic subunit [K06269; EC 3.1.3.16]
* Ppp1cc (101966333): serine/threonine-protein phosphatase PP1-gamma catalytic subunit [K06269; EC 3.1.3.16]
* Ppp1ca (101974405): serine/threonine-protein phosphatase PP1-alpha catalytic subunit [K06269; EC 3.1.3.16]
* Slc2a4 (101970847): solute carrier family 2, facilitated glucose transporter member 4 [K07191]
* Mtor (101978245): serine/threonine-protein kinase mTOR [K07203; EC 2.7.11.1]
* Ppara (101960603): peroxisome proliferator-activated receptor alpha isoform X1 [K07294]
* Slc2a1 (101975929): solute carrier family 2, facilitated glucose transporter member 1 isoform X1 [K07299]
* Rac2 (101973902): ras-related C3 botulinum toxin substrate 2 [K07860]
* Cyba (101967032): cytochrome b-245, alpha polypeptide [K08009]
* Ncf2 (101966091): neutrophil cytosol factor 2 [K08010]
* Ncf1 (101973444): neutrophil cytosol factor 1 [K08011]
* Ncf4 (101970036): neutrophil cytosol factor 4 [K08012]
* Cpt2 (101964466): carnitine O-palmitoyltransferase 2, mitochondrial [K08766; EC 2.3.1.21]
* Ppif (101976337): peptidyl-prolyl cis-trans isomerase F, mitochondrial isoform X1 [K09565; EC 5.2.1.8]
* Agt (101970024): angiotensinogen [K09821]
* Ndufb11 (101957136): NADH dehydrogenase [ubiquinone] 1 beta subcomplex subunit 11, mitochondrial [K11351]
* Ndufa12 (106144863): NADH dehydrogenase [ubiquinone] 1 alpha subcomplex subunit 12 isoform X1 [K11352]
* Ndufa13 (101975524): NADH dehydrogenase [ubiquinone] 1 alpha subcomplex subunit 13 isoform X1 [K11353]
* Tnni3 (101969739): troponin I, cardiac muscle [K12044]
* Nos3 (101976548): nitric oxide synthase, endothelial [K13242; EC 1.14.13.39]
* Tgfb1 (101969993): transforming growth factor beta-1 proprotein [K13375]
* Tgfb2 (101967599): transforming growth factor beta-2 proprotein isoform X2 [K13376]
* Tgfb3 (101961791): transforming growth factor beta-3 proprotein [K13377]
* Vdac2 (101960960): voltage-dependent anion-selective channel protein 2 [K15040]
* Vdac3 (101956624): voltage-dependent anion-selective channel protein 3 isoform X1 [K15041]
* Irs1 (101966712): insulin receptor substrate 1 [K16172]
* Ptpa (101976235): serine/threonine-protein phosphatase 2A activator [K17605]
* Tbc1d4 (101966522): TBC1 domain family member 4 [K17902]
* Prkcz (101971563): protein kinase C zeta type isoform X3 [K18952; EC 2.7.11.13]
* Cpt1b (101975531): carnitine O-palmitoyltransferase 1, muscle isoform isoform X2 [K19523; EC 2.3.1.21]
* Prkcb (101954994): protein kinase C beta type [K19662; EC 2.7.11.13]
* Prkcg (101964638): protein kinase C gamma type [K19663; EC 2.7.11.13]
* Col3a1 (101958857): collagen type III alpha [K19720]
* Ager (101972046): receptor for advanced glycosylation end products [K19722]
* Cybb (101966992): NADPH oxidase 2 [K21421; EC 1.-.-.-]
* Mpc1 (101968991): mitochondrial pyruvate carrier 1 [K22138]
* Mpc1l (101971597): mitochondrial pyruvate carrier 1 [K22138]
* Mpc2 (101971462): mitochondrial pyruvate carrier 2 [K22139]
* Smad3 (101973097): mothers against decapentaplegic homolog 3 isoform X1 [K23605]
* Parp1 (101964390): poly [ADP-ribose] polymerase 1 [K24070; EC 2.4.2.30]
